Organism: Oleispira antarctica RB-8. Proteins placed by automatic annotation (unreviewed entries).

Sub-pathway: (R)-lactate from methylglyoxal
Step 1 of 2: lactoylglutathione lyase (EC 4.4.1.5). Genes: gloA (OLEAN_C30510, R4YQ60)
  (R)-S-lactoylglutathione = methylglyoxal + glutathione [RHEA:19069]

Pathway: methylglyoxal degradation (secondary metabolite metabolism) in Oleispira antarctica RB-8.
